Tetrahydrofolate biosynthesis in Polaromonas vacuolata

Class: Cofactor biosynthesis. Proteins placed by automatic annotation (unreviewed entries).

Sub-pathway: 7,8-dihydrofolate from 2-amino-4-hydroxy-6-hydroxymethyl-7,8-dihydropteridine diphosphate and 4-aminobenzoate
Step 1 of 2: dihydropteroate synthase (EC 2.5.1.15). Genes: folP (HC248_02148, A0A6H2HAP4)
  (7,8-dihydropterin-6-yl)methyl diphosphate + 4-aminobenzoate = 7,8-dihydropteroate + diphosphate [RHEA:19949]
Step 2 of 2: tetrahydrofolate synthase (EC 6.3.2.17); dihydrofolate synthase (EC 6.3.2.12). Genes: folC (HC248_02648, A0A6H2HCK2)
  (6S)-5,6,7,8-tetrahydrofolyl-(gamma-L-Glu)(n) + L-glutamate + ATP = (6S)-5,6,7,8-tetrahydrofolyl-(gamma-L-Glu)(n+1) + ADP + phosphate + H(+) [RHEA:10580]
  7,8-dihydropteroate + L-glutamate + ATP = 7,8-dihydrofolate + ADP + phosphate + H(+) [RHEA:23584]
  10-formyltetrahydrofolyl-(gamma-L-Glu)(n) + L-glutamate + ATP = 10-formyltetrahydrofolyl-(gamma-L-Glu)(n+1) + ADP + phosphate + H(+) [RHEA:51904]
  (6R)-5,10-methylenetetrahydrofolyl-(gamma-L-Glu)(n) + L-glutamate + ATP = (6R)-5,10-methylenetetrahydrofolyl-(gamma-L-Glu)(n+1) + ADP + phosphate + H(+) [RHEA:51912]

Sub-pathway: 5,6,7,8-tetrahydrofolate from 7,8-dihydrofolate
Step 1 of 1: dihydrofolate reductase (EC 1.5.1.3). Genes: folA (HC248_02541, A0A6H2HBL5)
  (6S)-5,6,7,8-tetrahydrofolate + NADP(+) = 7,8-dihydrofolate + NADPH + H(+) [RHEA:15009]

Not placed at a step:
Other members. Genes: folK (HC248_01033, A0A6H2H794)
